Organism: Physcomitrium patens
Source: MapMan bin assignment (MapMan store resource 542)

Genes assigned to this bin (1):
- q6yxp6|rr15_phypa

MapMan bin: Protein biosynthesis > organelle machinery > plastidial ribosome biogenesis > small ribosomal subunit proteome > component uS15c
Identifier: 17.6.2.3.15
Parent bin: Protein biosynthesis > organelle machinery > plastidial ribosome biogenesis > small ribosomal subunit proteome
